A KEGG organism pathway
Organism: Shigella boydii CDC 3083-94 (serotype 18) (Prokaryotes > Bacteria > Enterobacteria > Shigella)
Projected from a reference pathway through KEGG orthologs, so not all of it need apply to this organism.

[Reaction sequence 1]
1) Malonyl-[acyl-carrier protein] => Malonyl-[acp] methyl ester. S-Adenosyl-L-methionine + Malonyl-[acyl-carrier protein] <=> S-Adenosyl-L-homocysteine + Malonyl-[acp] methyl ester (R09543, EC 2.1.1.197). Catalysed by malonyl-CoA O-methyltransferase: bioC (SbBS512_E2575).
2) Malonyl-[acp] methyl ester => 3-Ketoglutaryl-[acp] methyl ester. Malonyl-[acp] methyl ester + Malonyl-[acyl-carrier protein] <=> 3-Ketoglutaryl-[acp] methyl ester + CO2 + Acyl-carrier protein (R10115, EC 2.3.1.179, 2.3.1.41). Catalysed by 3-oxoacyl-[acyl-carrier-protein] synthase I: fabB (SbBS512_E2701); 3-oxoacyl-[acyl-carrier-protein] synthase II: fabF (SbBS512_E2229).
3) 3-Ketoglutaryl-[acp] methyl ester => 3-Hydroxyglutaryl-[acp] methyl ester. 3-Ketoglutaryl-[acp] methyl ester + NADPH + H+ <=> 3-Hydroxyglutaryl-[acp] methyl ester + NADP+ (R10116, EC 1.1.1.100). Catalysed by 3-oxoacyl-[acyl-carrier protein] reductase: fabG (SbBS512_E2231).
4) 3-Hydroxyglutaryl-[acp] methyl ester => Enoylglutaryl-[acp] methyl ester. 3-Hydroxyglutaryl-[acp] methyl ester <=> Enoylglutaryl-[acp] methyl ester + H2O (R10117, EC 4.2.1.59). Catalysed by 3-hydroxyacyl-[acyl-carrier-protein] dehydratase: fabZ (SbBS512_E0173).
5) Enoylglutaryl-[acp] methyl ester => Glutaryl-[acp] methyl ester. Enoylglutaryl-[acp] methyl ester + NADPH + H+ <=> Glutaryl-[acp] methyl ester + NADP+ (R10118, EC 1.3.1.10). Catalysed by enoyl-[acyl-carrier protein] reductase I: fabI (SbBS512_E1522).
6) Glutaryl-[acp] methyl ester => 3-Ketopimeloyl-[acp] methyl ester. Glutaryl-[acp] methyl ester + Malonyl-[acyl-carrier protein] <=> 3-Ketopimeloyl-[acp] methyl ester + CO2 + Acyl-carrier protein (R10119, EC 2.3.1.179, 2.3.1.41). Catalysed by 3-oxoacyl-[acyl-carrier-protein] synthase I: fabB; 3-oxoacyl-[acyl-carrier-protein] synthase II: fabF.
7) 3-Ketopimeloyl-[acp] methyl ester => 3-Hydroxypimeloyl-[acp] methyl ester. 3-Ketopimeloyl-[acp] methyl ester + NADPH + H+ <=> 3-Hydroxypimeloyl-[acp] methyl ester + NADP+ (R10120, EC 1.1.1.100). Catalysed by 3-oxoacyl-[acyl-carrier protein] reductase: fabG.
8) 3-Hydroxypimeloyl-[acp] methyl ester => Enoylpimeloyl-[acp] methyl ester. 3-Hydroxypimeloyl-[acp] methyl ester <=> Enoylpimeloyl-[acp] methyl ester + H2O (R10121, EC 4.2.1.59). Catalysed by 3-hydroxyacyl-[acyl-carrier-protein] dehydratase: fabZ.
9) Enoylpimeloyl-[acp] methyl ester => Pimeloyl-[acyl-carrier protein] methyl ester. Enoylpimeloyl-[acp] methyl ester + NADPH + H+ <=> Pimeloyl-[acyl-carrier protein] methyl ester + NADP+ (R10122, EC 1.3.1.10). Catalysed by enoyl-[acyl-carrier protein] reductase I: fabI.
10) Pimeloyl-[acyl-carrier protein] methyl ester => Pimeloyl-[acyl-carrier protein]. Pimeloyl-[acyl-carrier protein] methyl ester + H2O <=> Pimeloyl-[acyl-carrier protein] + Methanol (R09725, EC 3.1.1.85). Catalysed by pimeloyl-[acyl-carrier protein] methyl ester esterase: SbBS512_E3793.

[Reaction sequence 2]
1) Pimeloyl-[acyl-carrier protein] => 8-Amino-7-oxononanoate. Pimeloyl-[acyl-carrier protein] + L-Alanine <=> 8-Amino-7-oxononanoate + Acyl-carrier protein + CO2 (R10124, EC 2.3.1.47). Catalysed by 8-amino-7-oxononanoate synthase: bioF (SbBS512_E2576).
2) New starting compound: Pimeloyl-CoA => 8-Amino-7-oxononanoate. Pimeloyl-CoA + L-Alanine <=> 8-Amino-7-oxononanoate + CoA + CO2 (R03210, EC 2.3.1.47). Catalysed by 8-amino-7-oxononanoate synthase: bioF.
3) 8-Amino-7-oxononanoate => 7,8-Diaminononanoate. S-Adenosyl-L-methionine + 8-Amino-7-oxononanoate <=> S-Adenosyl-4-methylthio-2-oxobutanoate + 7,8-Diaminononanoate (R03231, EC 2.6.1.62). Catalysed by adenosylmethionine---8-amino-7-oxononanoate aminotransferase: bioA (SbBS512_E2578).
4) 7,8-Diaminononanoate => Dethiobiotin. ATP + 7,8-Diaminononanoate + CO2 <=> ADP + Orthophosphate + Dethiobiotin (R03182, EC 6.3.3.3). Catalysed by dethiobiotin synthetase: bioD2 (SbBS512_E1778), bioD1 (SbBS512_E2574).
5) Dethiobiotin => Biotin. Dethiobiotin + Sulfur donor + 2 S-Adenosyl-L-methionine + 2 e- + 2 H+ <=> Biotin + 2 L-Methionine + 2 5'-Deoxyadenosine (R01078, EC 2.8.1.6). Catalysed by biotin synthase: bioB (SbBS512_E2577).

[Further reactions]
* 8-Amino-7-(carboxyamino)nonanoate => Dethiobiotin. 8-Amino-7-(carboxyamino)nonanoate + ATP <=> Dethiobiotin + ADP + Orthophosphate (R12934, EC 6.3.3.3). Catalysed by dethiobiotin synthetase: bioD2, bioD1.
* Biotin => Biotinyl-5'-AMP. ATP + Biotin <=> Diphosphate + Biotinyl-5'-AMP (R01074, EC 6.3.4.15). Catalysed by BirA family transcriptional regulator, biotin operon repressor / biotin---[acetyl-CoA-carboxylase] ligase: birA (SbBS512_E4461).
* Biotinyl-5'-AMP => Holo-[carboxylase]. Biotinyl-5'-AMP + Apo-[carboxylase] <=> AMP + Holo-[carboxylase] (R05145, EC 6.3.4.15). Catalysed by BirA family transcriptional regulator, biotin operon repressor / biotin---[acetyl-CoA-carboxylase] ligase: birA.
* Biotin sulfoxide => Biotin. Biotin sulfoxide + NADPH + H+ <=> Biotin + NADP+ + H2O (R10127, EC 1.-.-.-). Catalysed by biotin/methionine sulfoxide reductase: bisC (SbBS512_E3976).

This pathway is Biotin metabolism - Shigella boydii CDC 3083-94 (serotype 18).
KEGG pathway sbc00780
Class: Metabolism > Metabolism of cofactors and vitamins

[Modules complete in this genome]
* Biotin biosynthesis, pimeloyl-ACP/CoA => biotin (M00123)
* Pimeloyl-ACP biosynthesis, BioC-BioH pathway, malonyl-ACP => pimeloyl-ACP (M00572)
